MapMan bin: RNA processing > pre-RNA splicing > spliceosome-associated non-snRNP factor activities > splicing factor (PRP38)
Species: Oryza sativa Japonica Group
Database: MapMan bin assignment (MapMan store resource 541)
Identifier: 16.1.4.11
Parent bin: RNA processing > pre-RNA splicing > spliceosome-associated non-snRNP factor activities

Genes assigned to this bin (1):
- LOC4346374 (pre-mRNA-splicing factor 38)
